LPS lipid A biosynthesis in Paenibacillus pasadenensis

Class: Bacterial outer membrane biogenesis. Proteins placed by automatic annotation (unreviewed entries).

Member: UDP-N-acetylglucosamine diphosphorylase (EC 2.7.7.23); glucosamine-1-phosphate N-acetyltransferase (EC 2.3.1.157). Genes: glmU (B8V81_0015, A0A2N5NC31)
  N-acetyl-alpha-D-glucosamine 1-phosphate + UTP + H(+) = UDP-N-acetyl-alpha-D-glucosamine + diphosphate [RHEA:13509]
  alpha-D-glucosamine 1-phosphate + acetyl-CoA = N-acetyl-alpha-D-glucosamine 1-phosphate + CoA + H(+) [RHEA:13725]
